One subsystem of EMBL GEMs Mycobacterium shimoidei DSM 44152, a genome-scale metabolic model of Mycobacterium shimoidei DSM 44152: 3 reactions and 2 genes.
The model file names no subsystems; reactions are grouped by the subsystem or pathway that their identifiers have in BiGG, VMH, KEGG or MetaCyc, so a group may be only a fragment of its pathway.

1. 3 hydroxyisobutyrate dehydrogenase
   NAD+ + 3-Hydroxy-2-methylpropanoate → H+ + NADH + 2R 2 Methyl 3 oxopropanoate  (cytosol)
   Genes: WP_069394852.1

2. L methionine R oxide reductase  trdrd
   Reduced thioredoxin + L methionine R oxide → H2O + L-Methionine + Oxidized thioredoxin  (cytosol)
   Genes: WP_069397695.1

3. L methionine R oxide  H2O2
   Hydrogen peroxide + L-Methionine → H2O + L methionine R oxide  (cytosol)
   Genes: WP_069397695.1

Subsystem: Amino acids and related molecules